Pathway: Biosynthesis of unsaturated fatty acids - Delftia tsuruhatensis
KEGG pathway dts01040
Organism: Delftia tsuruhatensis (Prokaryotes > Bacteria > Betaproteobacteria > Delftia)
Genes are placed on KEGG's reference pathway by orthology. The organism may not use every step.
Class: Metabolism > Lipid metabolism

## Reactions
- Palmitoyl-CoA => Hexadecanoic acid. Palmitoyl-CoA + H2O <=> CoA + Hexadecanoic acid (R01274, EC 3.1.2.2, 3.1.2.-). Catalysed by acyl-CoA thioesterase I: BI380_06170; acyl-CoA thioesterase: BI380_17945, BI380_25780.
- Stearoyl-CoA => Oleoyl-CoA. Stearoyl-CoA + 2 Ferrocytochrome b5 + Oxygen + 2 H+ <=> Oleoyl-CoA + 2 Ferricytochrome b5 + 2 H2O (R02222, EC 1.14.19.1). Catalysed by stearoyl-CoA desaturase (Delta-9 desaturase): BI380_28330.
- Palmitoyl-CoA => Palmitoleoyl-CoA. Palmitoyl-CoA + 2 Ferrocytochrome b5 + Oxygen + 2 H+ <=> Palmitoleoyl-CoA + 2 Ferricytochrome b5 + 2 H2O (R12173, EC 1.14.19.1). Catalysed by stearoyl-CoA desaturase (Delta-9 desaturase): BI380_28330.
